Coenzyme F420 biosynthesis in Halapricum desulfuricans

Class: Cofactor biosynthesis. Proteins placed by automatic annotation (unreviewed entries).

Member: coenzyme F420-1:gamma-L-glutamate ligase (EC 6.3.2.34); coenzyme F420-0:L-glutamate ligase (EC 6.3.2.31). Genes: cofE (HSEST_0554, A0A897NPD8)
  oxidized coenzyme F420-1 + GTP + L-glutamate = oxidized coenzyme F420-2 + GDP + phosphate + H(+) [RHEA:30523]
  oxidized coenzyme F420-0 + GTP + L-glutamate = oxidized coenzyme F420-1 + GDP + phosphate + H(+) [RHEA:30555]
Member: coenzyme F420-0:L-glutamate ligase (EC 6.3.2.31); coenzyme F420-1:gamma-L-glutamate ligase (EC 6.3.2.34). Genes: cofE (HSR122_0386, A0A897N4X9)
  oxidized coenzyme F420-0 + GTP + L-glutamate = oxidized coenzyme F420-1 + GDP + phosphate + H(+) [RHEA:30555]
  oxidized coenzyme F420-1 + GTP + L-glutamate = oxidized coenzyme F420-2 + GDP + phosphate + H(+) [RHEA:30523]
Member: 2-phospho-L-lactate guanylyltransferase (EC 2.7.7.68). Genes: cofC (HSR122_0586, A0A897NA51), cofC (HSEST_2388, A0A897NZ82)
  (2S)-2-phospholactate + GTP + H(+) = (2S)-lactyl-2-diphospho-5'-guanosine + diphosphate [RHEA:63424]
Member: 2-phospho-L-lactate transferase (EC 2.7.8.28). Genes: cofD (HSR122_1780, A0A897NFN7), cofD (HSEST_0666, A0A897NPP9)
  (2S)-lactyl-2-diphospho-5'-guanosine + 7,8-didemethyl-8-hydroxy-5-deazariboflavin = oxidized coenzyme F420-0 + GMP + H(+) [RHEA:63444]
Other members. Genes: araD (HSR122_2580, A0A897NL43), araD (HSEST_3156, A0A897NPI0)
